A KEGG organism pathway
Organism: Akanthomyces muscarius (Eukaryotes > Fungi > Ascomycetes > Sordariomycetes)
The steps and any description are KEGG's general ones. This genome's genes are matched to them by orthology.

## Interactions and regulation (reference wiring, genes placed by orthology)
- LMH87_007234 [TTK]/LMH87_009138 [TTK] activates LMH87_009979 [MAD1] by phosphorylation.
- LMH87_009979 [MAD1] dissociates from the complex of LMH87_008112 [MAD2] + LMH87_006143 [CDC20].
- The complex of LMH87_008112 [MAD2] + LMH87_006143 [CDC20] activates the complex of LMH87_008112 [MAD2] + LMH87_006143 [CDC20] + LMH87_010517 [BUB3].
- The complex of LMH87_008112 [MAD2] + LMH87_006143 [CDC20] + LMH87_010517 [BUB3] inhibits the complex of LMH87_005458 [APC1] group (LMH87_005458 [APC1], LMH87_005562 [APC2], LMH87_005870 [APC3], LMH87_009855 [APC3], LMH87_009724 [APC4], LMH87_001834 [APC5], LMH87_002563 [APC6], LMH87_002458 [APC8], LMH87_000250 [APC10], LMH87_005976 [APC11]) + LMH87_006143 [CDC20].
- The complex of LMH87_005458 [APC1] group + LMH87_006143 [CDC20] inhibits LMH87_004494 [CDH1] by ubiquitination.
- LMH87_006771 [HRAD1] binds LMH87_005925 [HRAD17].
- The complex of LMH87_008849 [SKP1]/LMH87_006381 [CUL1]/LMH87_008205 [RBX1] + LMH87_011177 [CDC4]/LMH87_011719 [CDC4] inhibits LMH87_005543 [CDC6] by ubiquitination.
- LMH87_005543 [CDC6] binds LMH87_012068 [ORC1] group (LMH87_012068 [ORC1], LMH87_002612 [ORC2], LMH87_011491 [ORC3], LMH87_010536 [ORC4], LMH87_009754 [ORC5], LMH87_011070 [ORC6]).
- LMH87_012068 [ORC1] group binds LMH87_002465 [MCM5] group (LMH87_002465 [MCM5], LMH87_004097 [MCM7], LMH87_005092 [MCM4], LMH87_011947 [MCM2], LMH87_007019 [MCM3], LMH87_000684 [MCM6]).
- The complex of LMH87_012053 [BUB1] + LMH87_010517 [BUB3] activates LMH87_006143 [CDC20] by phosphorylation.
- LMH87_010517 [BUB3] activates the complex of LMH87_008112 [MAD2] + LMH87_006143 [CDC20] + LMH87_010517 [BUB3].
- LMH87_003650 [CHEK2] inhibits LMH87_004579 [RFX1_2_3], LMH87_009627 [SSN6] and LMH87_008216 [TUP1].
- LMH87_011373 [CDC28] acts indirectly on the complex of LMH87_008162 [PHO85] + LMH87_011364 [PCL1].
- LMH87_011373 [CDC28] activates LMH87_005543 [CDC6] by phosphorylation.
- LMH87_007254 [MIH1] activates LMH87_011373 [CDC28] by dephosphorylation.
- LMH87_006853 [CKS1] binds LMH87_011373 [CDC28].
- LMH87_009867 [ESP1] inhibits the complex of LMH87_003915 [SMC3] + LMH87_004497 [SMC1] + LMH87_005122 [SCC1] + LMH87_004402 [STAG1_2].
- LMH87_005038 [BUB2] inhibits LMH87_010877 [TEM1].
- LMH87_009527 [PHO81] inhibits LMH87_008162 [PHO85].
- LMH87_009527 [PHO81] is linked to Orthophosphate (relation type not given).
- LMH87_006408 [CDC45] binds LMH87_002465 [MCM5] group.
- The complex of LMH87_009203 [DBF4] + LMH87_005722 [CDC7] activates LMH87_002465 [MCM5] group by phosphorylation.
- The complex of LMH87_008849 [SKP1]/LMH87_006381 [CUL1]/LMH87_008205 [RBX1] + LMH87_008922 [MET30] inhibits LMH87_000521 [SWE1] by ubiquitination.
- LMH87_000521 [SWE1] inhibits the complex of LMH87_011373 [CDC28] + LMH87_012106 [CLB2] by phosphorylation.
- The complex of LMH87_011373 [CDC28] + LMH87_012106 [CLB2] inhibits LMH87_005663 [SWI5] by phosphorylation.
- LMH87_005663 [SWI5] induces expression of LMH87_008162 [PHO85].
- The complex of LMH87_002550 [HSL1] + LMH87_000426 [PRMT5] inhibits LMH87_000521 [SWE1] by phosphorylation.
- The complex of LMH87_005458 [APC1] group + LMH87_004494 [CDH1] inhibits LMH87_012106 [CLB2] by ubiquitination.
- The complex of LMH87_002106 [DBF2] + LMH87_010096 [MOB1] activates LMH87_005134 [CDC14] by phosphorylation.
- LMH87_005134 [CDC14] activates LMH87_004494 [CDH1] and LMH87_005663 [SWI5] by dephosphorylation.

## Genes
- LMH87_011373: hypothetical protein [K04563; EC 2.7.11.22]
- LMH87_000150: hypothetical protein [K06647]
- LMH87_005543: hypothetical protein [K02213]
- LMH87_012068: hypothetical protein [K02603]
- LMH87_002612: hypothetical protein [K02604]
- LMH87_011491: hypothetical protein [K02605]
- LMH87_010536: hypothetical protein [K02606]
- LMH87_009754: hypothetical protein [K02607]
- LMH87_011070: hypothetical protein [K02608]
- LMH87_011947: hypothetical protein [K02540; EC 5.6.2.3]
- LMH87_007019: hypothetical protein [K02541; EC 5.6.2.3]
- LMH87_005092: hypothetical protein [K02212; EC 5.6.2.3]
- LMH87_002465: hypothetical protein [K02209; EC 5.6.2.3]
- LMH87_000684: hypothetical protein [K02542; EC 5.6.2.3]
- LMH87_004097: hypothetical protein [K02210; EC 5.6.2.3]
- LMH87_005722: hypothetical protein [K02214; EC 2.7.11.1]
- LMH87_009203: uncharacterized protein [K02309]
- LMH87_006408: hypothetical protein [K06628]
- LMH87_002321: hypothetical protein [K12412]
- LMH87_005819: hypothetical protein [K04371; EC 2.7.11.24]
- LMH87_005458: hypothetical protein [K03348]
- LMH87_005562: hypothetical protein [K03349]
- LMH87_005870: hypothetical protein [K03350]
- LMH87_009855: hypothetical protein [K03350]
- LMH87_009724: hypothetical protein [K03351]
- LMH87_001834: hypothetical protein [K03352]
- LMH87_002563: hypothetical protein [K03353]
- LMH87_002458: hypothetical protein [K03355]
- LMH87_000250: hypothetical protein [K03357]
- LMH87_005976: hypothetical protein [K03358]
- LMH87_006143: hypothetical protein [K03363]
- LMH87_008849: uncharacterized protein [K03094]
- LMH87_006381: hypothetical protein [K03347]
- LMH87_008205: uncharacterized protein [K03868; EC 2.3.2.32]
- LMH87_009303: hypothetical protein [K03360]
- LMH87_011177: hypothetical protein [K03361]
- LMH87_011719: hypothetical protein [K03361]
- LMH87_011364: hypothetical protein [K06656]
- LMH87_008162: uncharacterized protein [K06655; EC 2.7.11.22]
- LMH87_009527: hypothetical protein [K06653]
- LMH87_004391: hypothetical protein [K06659]
- LMH87_007234: hypothetical protein [K08866; EC 2.7.12.1]
- LMH87_009138: uncharacterized protein [K08866; EC 2.7.12.1]
- LMH87_009979: hypothetical protein [K06679]
- LMH87_008112: uncharacterized protein [K02537]
- LMH87_012053: hypothetical protein [K02178; EC 2.7.11.1]
- LMH87_010517: hypothetical protein [K02180]
- LMH87_005768: hypothetical protein [K02307]
- LMH87_005970: hypothetical protein [K02216; EC 2.7.11.1]
- LMH87_009867: hypothetical protein [K02365; EC 3.4.22.49]
- LMH87_012028: hypothetical protein [K04354]
- LMH87_006323: hypothetical protein [K04382; EC 3.1.3.16]
- LMH87_009733: hypothetical protein [K03456]
- LMH87_005038: hypothetical protein [K02179]
- LMH87_010877: hypothetical protein [K06682]
- LMH87_002106: hypothetical protein [K06684; EC 2.7.11.-]
- LMH87_010096: hypothetical protein [K06685]
- LMH87_005134: hypothetical protein [K06639; EC 3.1.3.16, 3.1.3.48]
- LMH87_005663: hypothetical protein [K09202]
- LMH87_004494: hypothetical protein [K03364]
- LMH87_012106: hypothetical protein [K23469]
- LMH87_007254: hypothetical protein [K02555; EC 3.1.3.48]
- LMH87_006853: hypothetical protein [K02219]
- LMH87_000521: hypothetical protein [K03114; EC 2.7.11.1]
- LMH87_008922: uncharacterized protein [K10259]
- LMH87_007813: uncharacterized protein [K18669; EC 2.7.12.1]
- LMH87_002550: hypothetical protein [K02515; EC 2.7.11.-]
- LMH87_000426: hypothetical protein [K02516; EC 2.1.1.320]
- LMH87_006771: hypothetical protein [K02830; EC 3.1.11.2]
- LMH87_005925: hypothetical protein [K06662]
- LMH87_000882: hypothetical protein [K11272]
- LMH87_003650: hypothetical protein [K06641; EC 2.7.11.1]
- LMH87_004579: hypothetical protein [K09173]
- LMH87_009627: hypothetical protein [K06665]
- LMH87_008216: uncharacterized protein [K06666]
- LMH87_004497: hypothetical protein [K06636]
- LMH87_003915: hypothetical protein [K06669]
- LMH87_005122: hypothetical protein [K06670]
- LMH87_004402: hypothetical protein [K06671]
- LMH87_006876: hypothetical protein [K06672]
- LMH87_006214: hypothetical protein [K06674]
- LMH87_000755: hypothetical protein [K06675]
- LMH87_004108: hypothetical protein [K06676]
- LMH87_005723: hypothetical protein [K06677]
- LMH87_008233: uncharacterized protein [K06678]

This pathway is Cell cycle - yeast - Akanthomyces muscarius.
KEGG pathway amus04111
Class: Cellular Processes > Cell growth and death
